Carbohydrate-active enzymes of one genome, by CAZy family (locus or protein name [GenBank protein]).
Glycoside Hydrolases (GH) in 26 proteins; GlycosylTransferases (GT) in 34 proteins; Carbohydrate Esterases (CE) in 3 proteins; Carbohydrate-Binding Modules (CBM) in 14 proteins

GH1
  MFP28_09635 [XTB64936.1]
  MFP28_03405 (LacG) [XTB65888.1]
GH3
  MFP28_06505 [XTB64328.1]
GH8
  MFP28_10540 [XTB65111.1]
GH13
  MFP28_03150 (TreC) [XTB65837.1]
  MFP28_06710 [XTB64369.1]
GH23
  MFP28_00710 [XTB65387.1]
  MFP28_06125 [XTB64252.1]
GH25
  MFP28_04190 [XTB66042.1]
  MFP28_07405 [XTB64503.1]
GH25+CBM50+CBM50
  MFP28_04725 [XTB66147.1]
GH32
  MFP28_09350 [XTB64882.1]
GH35
  MFP28_10155 [XTB65037.1]
  MFP28_00390 [XTB65324.1]
GH36
  MFP28_09530 [XTB64917.1]
GH70
  MFP28_08630 [XTB64740.1]
GH73
  MFP28_06345 [XTB64296.1]
  MFP28_11070 [XTB65197.1]
GH77
  MFP28_00575 (MalQ) [XTB65361.1]
GT1
  MFP28_05390 [XTB66272.1]
GT2
  MFP28_10135 [XTB65033.1]
  MFP28_09500 [XTB64911.1]
  MFP28_04270 [XTB66058.1]
  MFP28_07425 [XTB64507.1]
  MFP28_05380 [XTB66270.1]
  MFP28_04235 [XTB66051.1]
  MFP28_00890 (fragment) [XTB65422.1]
  MFP28_00885 [XTB65421.1]
  MFP28_10545 [XTB65112.1]
GT2+GT4
  MFP28_04250 [XTB66054.1]
GT4
  MFP28_07510 (GtfA) [XTB64524.1]
  MFP28_04265 [XTB66057.1]
  MFP28_03945 [XTB65993.1]
  MFP28_04260 [XTB66056.1]
  MFP28_03940 [XTB65992.1]
GT5
  MFP28_07820 (GlgA) [XTB64581.1]
GT8
  MFP28_08195 (fragment) [XTB64653.1]
  MFP28_04230 [XTB66050.1]
  MFP28_07505 (GtfB) [XTB64523.1]
GT8+GT8+GT101
  MFP28_07545 [XTB64531.1]
GT28
  MFP28_08465 [XTB64707.1]
GT35
  MFP28_07815 [XTB64580.1]
  MFP28_00580 (GlgP) [XTB65362.1]
GT51
  MFP28_10575 (Pbp1B) [XTB65118.1]
  MFP28_02585 (Pbp1A) [XTB65742.1]
  MFP28_00935 (Pbp2A) [XTB65431.1]
GT113
  MFP28_07540 [XTB64530.1]
GT119
  MFP28_04200 [XTB66044.1]
  MFP28_07330 [XTB64488.1]
GT131
  MFP28_00900 [XTB65424.1]
GTnc
  MFP28_04245 [XTB66053.1]
CE4
  MFP28_06975 [XTB64418.1]
CE7
  MFP28_00470 (fragment) [XTB65340.1]
CE9
  MFP28_02440 (NagA) [XTB65713.1]
CBM34+GH13
  MFP28_04820 [XTB66164.1]
CBM41+CBM41+CBM48+GH13
  MFP28_09360 [XTB64884.1]
CBM41+CBM48+GH13
  MFP28_04400 (PulA) [XTB66083.1]
CBM48+GH13
  MFP28_07835 (GlgB) [XTB64584.1]
CBM50
  MFP28_00555 [XTB65357.1]
  MFP28_10060 [XTB65018.1]
CBM50+GHnc
  MFP28_11360 (fragment) [XTB65252.1]
CBM66+GH32+CBMnc
  MFP28_01815 [XTB65597.1]
CBM68+CBM48+GH13
  MFP28_00565 (PulA) [XTB65359.1]

The entry described above is Streptococcus sanguinis SK115R.